Lipopolysaccharide Biosynthesis / Recycling in Noviherbaspirillum humi U15
Subsystem of EMBL GEMs Noviherbaspirillum humi U15, a genome-scale metabolic model of Noviherbaspirillum humi U15. It holds 42 reactions and 32 genes.
The model file names no subsystems; reactions are grouped by the subsystem or pathway that their identifiers have in BiGG, VMH, KEGG or MetaCyc, so a group may be only a fragment of its pathway.

reaction | equation | compartment | EC | gene rule | PMID
3-deoxy -D-manno-octulosonic -acid 8-phosphate synthase | D-Arabinose 5-phosphate + H2O + Phosphoenolpyruvate => 3-Deoxy-D-manno-octulosonate 8-phosphate + Phosphate | cytosol | 2.5.1.55 | WP_089397977.1 | -
3-deoxy-manno-octulosonate-8-phosphatase | H2O + 3-Deoxy-D-manno-octulosonate 8-phosphate => 3-Deoxy-D-manno-2-octulosonate + Phosphate | cytosol | 3.1.3.45 | WP_089400448.1 | -
3-deoxy-manno-octulosonate cytidylyltransferase | CTP + 3-Deoxy-D-manno-2-octulosonate => CMP-3-deoxy-D-manno-octulosonate + Diphosphate | cytosol | 2.7.7.38 | WP_089398258.1 | -
3-deoxy-D-manno-octulosonic acid transferase | CMP-3-deoxy-D-manno-octulosonate + 2,3,2'3'-Tetrakis(beta-hydroxymyristoyl)-D-glucosaminyl-1,6-beta-D-glucosamine 1,4'-bisphosphate => CMP + H+ + KDO-lipid IV(A) | cytosol | 2.4.99.12 | WP_089400760.1 | -
3-deoxy-D-manno-octulosonic acid transferase | CMP-3-deoxy-D-manno-octulosonate + KDO-lipid IV(A) => CMP + H+ + KDO(2)-lipid IV(A) | cytosol | 2.4.99.13 | WP_089400760.1 | -
Endotoxin Synthesis (lauroyl transferase) | Dodecanoyl-ACP (n-C12:0ACP) + KDO(2)-lipid IV(A) => Acyl carrier protein + KDO(2)-lipid IV(A) with laurate | cytosol | 2.3.1.241 | WP_089397629.1 or WP_089397630.1 | -
UDP-N-acetylglucosamine acyltransferase | (R)-3-Hydroxytetradecanoyl-[acyl-carrier protein] + UDP-N-acetyl-D-glucosamine <=> Acyl carrier protein + UDP-3-O-(3-hydroxytetradecanoyl)-N-acetylglucosamine | cytosol | 2.3.1.129 | WP_089399494.1 or (WP_040041346.1 and WP_089399494.1) | -
UDP-3-O-acetylglucosamine deacetylase | H2O + UDP-3-O-(3-hydroxytetradecanoyl)-N-acetylglucosamine => Acetate + UDP-3-O-(3-hydroxytetradecanoyl)-D-glucosamine | cytosol | 3.5.1.108 | WP_089397755.1 | -
UDP-3-O-(3-hydroxymyristoyl)glucosamine acyltransferase | (R)-3-Hydroxytetradecanoyl-[acyl-carrier protein] + UDP-3-O-(3-hydroxytetradecanoyl)-D-glucosamine => Acyl carrier protein + H+ + UDP-2,3-bis(3-hydroxytetradecanoyl)glucosamine | cytosol | 2.3.1.191 | WP_089399492.1 | -
Lipid A disaccaride synthase | 2,3-Bis(3-hydroxytetradecanoyl)-beta-D-glucosaminyl 1-phosphate + UDP-2,3-bis(3-hydroxytetradecanoyl)glucosamine => H+ + Lipid A Disaccharide + UDP | cytosol | 2.4.1.182 | WP_089399591.1 | -
Tetraacyldisaccharide 4'kinase | ATP + Lipid A Disaccharide => ADP + H+ + 2,3,2'3'-Tetrakis(beta-hydroxymyristoyl)-D-glucosaminyl-1,6-beta-D-glucosamine 1,4'-bisphosphate | cytosol | 2.7.1.130 | WP_089398260.1 | -
UDP-sugar hydrolase | H2O + UDP-2,3-bis(3-hydroxytetradecanoyl)glucosamine => 2 H+ + 2,3-Bis(3-hydroxytetradecanoyl)-beta-D-glucosaminyl 1-phosphate + UMP | cytosol | 3.6.1.54 | WP_089399148.1 | -
Endotoxin Synthesis (myristoyl transferase) | KDO(2)-lipid IV(A) with laurate + Myristoyl-ACP (n-C14:0ACP) => Acyl carrier protein + KDO(2)-lipid (A) | cytosol | 2.3.1.243 | - | -
Heptosyltransferase I (LPS core synthesis) | ADP-L-glycero-D-manno-heptose + KDO(2)-lipid (A) => ADP + H+ + Heptosyl-kdo2-lipidA | cytosol | 2.4 | WP_089400758.1 | -
Heptosyltransferase II (LPS core synthesis) | ADP-L-glycero-D-manno-heptose + Heptosyl-kdo2-lipidA => ADP + H+ + Heptosyl-heptosyl-kdo2-lipidA | cytosol | 2 | WP_089400261.1 | -
Glucosyltransferase (LPS core synthesis) (glucosyl-(1->4Hep1)-heptosyl-(1->3)-heptosyl-(1->5)-kdo2-lipidA) | Heptosyl-heptosyl-kdo2-lipidA + UDPglucose => H+ + UDP + Glucosyl-heptosyl-heptosyl-kdo2-lipidA | cytosol | - | - | -
Heptosyltransferase (LPS core synthesis) (heptosyl-(1->3Hep2)-glucosyl-(1->4Hep1)-heptosyl-(1->3)-heptosyl-(1->5)-kdo2-lipidA) | ADP-L-glycero-D-manno-heptose + Glucosyl-heptosyl-heptosyl-kdo2-lipidA => ADP + H+ + Heptosyl-glucosyl-heptosyl-heptosyl-kdo2-lipidA | cytosol | - | - | -
Geobacter metallireucens modelified lipid A transport via ABC system (periplasm) | ATP [cytosol] + H2O [cytosol] + Heptosyl-glucosyl-heptosyl-heptosyl-kdo2-lipidA [cytosol] => ADP [cytosol] + H+ [cytosol] + Phosphate [cytosol] + Heptosyl-glucosyl-heptosyl-heptosyl-kdo2-lipidA [periplasm] | several | - | WP_089400695.1 | -
4-amino-4-deoxy-L-arabinotransferase (LPS lipid A modification, periplasmic face of membrane)) | Undecaprenyl phosphate-4-amino-4-deoxy-L-arabinose + Heptosyl-glucosyl-heptosyl-heptosyl-kdo2-lipidA => Undecaprenyl phosphate + 4-Amino-4-deoxy-L-arabinose modified core oligosaccharide lipid A (G. metallireducens, variant 1) | periplasm | - | WP_089397933.1 | -
G. metallireducens core lipid A transport via ABC system (periplasm to extracellular) | ATP [cytosol] + H2O [cytosol] + 4-Amino-4-deoxy-L-arabinose modified core oligosaccharide lipid A (G. metallireducens, variant 1) [periplasm] => ADP [cytosol] + H+ [cytosol] + Phosphate [cytosol] + 4-Amino-4-deoxy-L-arabinose modified core oligosaccharide lipid A (G. metallireducens, variant 1) [extracellular space] | several | - | - | -
Undecaprenyl phosphate transport (cytoplasm to periplasm) | Undecaprenyl phosphate [periplasm] => Undecaprenyl phosphate [cytosol] | several | - | - | -
Undecaprenyl phosphate-L-Ara4FN transferase | Undecaprenyl phosphate + Uridine 5''-diphospho-{beta}-4-deoxy-4-formamido-L-arabinose => Undecaprenyl phosphate-4-amino-4-formyl-L-arabinose + UDP | cytosol | - | WP_089397824.1 or WP_089397936.1 | -
Undecaprenyl phosphate-L-Ara4FN formylase | H2O + Undecaprenyl phosphate-4-amino-4-formyl-L-arabinose => Formate + Undecaprenyl phosphate-4-amino-4-deoxy-L-arabinose | cytosol | - | WP_089397939.1 | -
Transport (cytoplasm to periplasm) | Undecaprenyl phosphate-4-amino-4-deoxy-L-arabinose [cytosol] => Undecaprenyl phosphate-4-amino-4-deoxy-L-arabinose [periplasm] | several | - | - | -
Lipid A transport via ABC system (periplasm) | ATP [cytosol] + H2O [cytosol] + KDO(2)-lipid (A) [cytosol] => ADP [cytosol] + H+ [cytosol] + Phosphate [cytosol] + KDO(2)-lipid (A) [periplasm] | several | - | WP_089398522.1 or WP_089400695.1 | -
Phosphoethanolamine transferase (c-C16:1) | KDO(2)-lipid (A) + Phosphatidylethanolamine (dihexadec-9enoyl, n-C16:1) => 1,2-Diacyl-sn-glycerol (dihexadec-9-enoyl, n-C16:1) + Phosphoethanolamine KDO(2)-lipid (A) | periplasm | - | WP_089401160.1 | -
Phosphoethanolamine lipid A transport via vector (periplasm to extracellular) | Phosphoethanolamine KDO(2)-lipid (A) [periplasm] => Phosphoethanolamine KDO(2)-lipid (A) [extracellular space] | several | - | - | -
Phosphoethanolamine transferase (c-C16:1) | KDO(2)-lipid (A) + Phosphatidylethanolamine (dioctadec-11-enoyl, n-C18:1) => 1,2-Diacyl-sn-glycerol (dioctadec-11-enoyl, n-C18:1) + Phosphoethanolamine KDO(2)-lipid (A) | periplasm | - | WP_089401160.1 | -
Endotoxin Synthesis (palmitoleoyl ACP) | Cis-hexadec-9-enoyl-[acyl-carrier protein] (n-C16:1) + KDO(2)-lipid IV(A) => Acyl carrier protein + KDO(2)-lipid IV(A) with palmitoleoyl | cytosol | - | WP_089397629.1 | -
Endotoxin Synthesis (myristoyl transferase) | KDO(2)-lipid IV(A) with palmitoleoyl + Myristoyl-ACP (n-C14:0ACP) => Acyl carrier protein + Cold adapted KDO(2)-lipid (A) | cytosol | - | - | -
Lipid (cold) A transport via ABC system (periplasm) | ATP [cytosol] + H2O [cytosol] + Cold adapted KDO(2)-lipid (A) [cytosol] => ADP [cytosol] + H+ [cytosol] + Phosphate [cytosol] + Cold adapted KDO(2)-lipid (A) [periplasm] | several | - | WP_089398522.1 | -
Cold lipid A transport via vector (periplasm to extracellular) | Cold adapted KDO(2)-lipid (A) [periplasm] => Cold adapted KDO(2)-lipid (A) [extracellular space] | several | - | - | -
Core oligosaccharide lipid A:hexadecanoate transferase (n-C16:0) (extracellular membrane) | Core oligosaccharide lipid A + H+ + Hexadecanoate (n-C16:0) => H2O + Hepta-acylated core oligosaccharide lipid A (E. coli) | extracellular space | - | WP_089399580.1 | -
Lipid A:hexadecanoate transferase (n-C16:0) (extracellular membrane) | H+ + Hexadecanoate (n-C16:0) + KDO(2)-lipid (A) => H2O + Hepta-acylated KDO(2)-lipid (A) | extracellular space | - | WP_089399580.1 | -
Sedoheptulose 7-phosphate isomerase | Sedoheptulose 7-phosphate => D-Glycero-D-manno-heptose 7-phosphate | cytosol | 5.3.1.28 | WP_089397576.1 | -
D-glycero-D-manno-heptose 7-phosphate kinase | ATP + D-Glycero-D-manno-heptose 7-phosphate => ADP + D-Glycero-D-manno-heptose 1,7-bisphosphate + H+ | cytosol | - | WP_089398276.1 or WP_089398858.1 | -
D-glycero-D-manno-heptose 1,7-bisphosphate phosphatase | D-Glycero-D-manno-heptose 1,7-bisphosphate + H2O => D-Glycero-D-manno-heptose 1-phosphate + Phosphate | cytosol | - | WP_089400262.1 | -
D-glycero-D-manno-hepose 1-phosphate adenyltransferase | ATP + D-Glycero-D-manno-heptose 1-phosphate + H+ => ADP-D-glycero-D-manno-heptose + Diphosphate | cytosol | 2.7.7.70 | WP_089398276.1 or WP_089398858.1 | -
ADP-D-glycero-D-manno-heptose epimerase | ADP-D-glycero-D-manno-heptose => ADP-L-glycero-D-manno-heptose | cytosol | 5.1.3.20 | - | -
UDP-glucuronate C-4'' decarboxylase | NAD+ + UDP-D-glucuronate => CO2 + NADH + UDP-4-keto-pyranose | cytosol | 1.1.1.305 | WP_089397937.1 or WP_089397938.1 | -
UDP-4''-ketopentose:UDP-4-amino-4-deoxy-L-arabinose aminotransferase | L-Glutamate + UDP-4-keto-pyranose <=> 2-Oxoglutarate + Uridine 5''-diphospho-{beta}-4-deoxy-4-amino-L-arabinose | cytosol | 2.6.1.87 | WP_089397935.1 or WP_089398999.1 or WP_089399127.1 | -
UDP-L-Ara4N formyltransferase | 10-Formyltetrahydrofolate + Uridine 5''-diphospho-{beta}-4-deoxy-4-amino-L-arabinose => H+ + 5,6,7,8-Tetrahydrofolate + Uridine 5''-diphospho-{beta}-4-deoxy-4-formamido-L-arabinose | cytosol | 2.1.2.13 | WP_089397937.1 | -